Histidine metabolism - Piliocolobus tephrosceles (Ugandan red Colobus)
KEGG pathway pteh00340
Organism: Piliocolobus tephrosceles (Ugandan red Colobus) (Eukaryotes > Animals > Mammals > Primates)
Genes are placed on KEGG's reference pathway by orthology. The organism may not use every step.
Class: Metabolism > Amino acid metabolism

## Histidine degradation, histidine => N-formiminoglutamate => glutamate (module M00045, complete in this genome)
(1) L-Histidine => Urocanate. L-Histidine <=> Urocanate + Ammonia (R01168, EC 4.3.1.3). Catalysed by histidine ammonia-lyase: HAL (111554967).
(2) Urocanate => 4-Imidazolone-5-propanoate. 4-Imidazolone-5-propanoate <=> Urocanate + H2O (R02914, EC 4.2.1.49). Catalysed by urocanate hydratase: UROC1 (111542325).
(3) 4-Imidazolone-5-propanoate => N-Formimino-L-glutamate. 4-Imidazolone-5-propanoate + H2O <=> N-Formimino-L-glutamate (R02288, EC 3.5.2.7). Catalysed by imidazolonepropionase: AMDHD1 (111538891).
(4) N-Formimino-L-glutamate => N-Formyl-L-glutamate. Reaction R02286. No gene is listed for this step.
(5) N-Formyl-L-glutamate => L-Glutamate. Reaction R00525. No gene is listed for this step.
  Alternative to steps 4-5: N-Formimino-L-glutamate <=> L-Glutamate. 5-Formiminotetrahydrofolate + L-Glutamate <=> Tetrahydrofolate + N-Formimino-L-glutamate (R02287, EC 2.1.2.5). Catalysed by glutamate formiminotransferase / formiminotetrahydrofolate cyclodeaminase: FTCD (111527935).

## Further reactions
  N(pi)-Methyl-L-histidine => beta-Alanyl-N(pi)-methyl-L-histidine. ATP + N(pi)-Methyl-L-histidine + beta-Alanine <=> ADP + Orthophosphate + beta-Alanyl-N(pi)-methyl-L-histidine (R03286, EC 6.3.2.11). Catalysed by carnosine synthase: CARNS1 (111522251).
  beta-Alanyl-N(pi)-methyl-L-histidine => N(pi)-Methyl-L-histidine. beta-Alanyl-N(pi)-methyl-L-histidine + H2O <=> beta-Alanine + N(pi)-Methyl-L-histidine (R03288, EC 3.4.13.20). Catalysed by beta-Ala-His dipeptidase: CNDP1 (111550667).
  Imidazole-4-acetaldehyde => Imidazole-4-acetate. Imidazole-4-acetaldehyde + NAD+ + H2O <=> Imidazole-4-acetate + NADH + H+ (R04065, EC 1.2.1.3). Catalysed by aldehyde dehydrogenase (NAD+): ALDH3A2 (111528834), ALDH2 (111537053), ALDH1B1 (111534992); aldehyde dehydrogenase family 9 member A1: ALDH9A1 (111539280); aldehyde dehydrogenase family 7 member A1: ALDH7A1 (111529996).
  N-Formyl-L-aspartate => L-Aspartate. N-Formyl-L-aspartate + H2O <=> Formate + L-Aspartate (R00526, EC 3.5.1.15). Catalysed by aspartoacylase: ASPA (111521318).
  L-Histidine => Carnosine. ATP + L-Histidine + beta-Alanine <=> ADP + Orthophosphate + Carnosine (R01164, EC 6.3.2.11). Catalysed by carnosine synthase: CARNS1.
  Carnosine => L-Histidine. Carnosine + H2O <=> beta-Alanine + L-Histidine (R01166, EC 3.4.13.18, 3.4.13.20). Catalysed by beta-Ala-His dipeptidase: CNDP1; cytosolic nonspecific dipeptidase: CNDP2 (111550642).
  L-Histidine => Histamine. L-Histidine <=> Histamine + CO2 (R01167, EC 4.1.1.22). Catalysed by histidine decarboxylase: HDC (111552806).
  Histamine => Imidazole-4-acetaldehyde. Histamine + Oxygen + H2O <=> Imidazole-4-acetaldehyde + Ammonia + Hydrogen peroxide (R02150, EC 1.4.3.22). Catalysed by diamine oxidase: AOC1 (111551462).
  Histamine => N-Methylhistamine. S-Adenosyl-L-methionine + Histamine <=> S-Adenosyl-L-homocysteine + N-Methylhistamine (R02155, EC 2.1.1.8). Catalysed by histamine N-methyltransferase: HNMT (111528181).
  N-Methylhistamine => Methylimidazole acetaldehyde. N-Methylhistamine + H2O + Oxygen <=> Methylimidazole acetaldehyde + Ammonia + Hydrogen peroxide (R04674, EC 1.4.3.22, 1.4.3.4). Catalysed by monoamine oxidase: 111536409, MAOB (111536420); diamine oxidase: AOC1.
  Methylimidazole acetaldehyde => Methylimidazoleacetic acid. Methylimidazole acetaldehyde + NAD+ + H2O <=> Methylimidazoleacetic acid + NADH + H+ (R04996, EC 1.2.1.5). Catalysed by aldehyde dehydrogenase (NAD(P)+): ALDH3A1 (111528836), ALDH3B1 (111522453), ALDH3B2 (111522439).
  Carnosine => beta-Alanyl-N(pi)-methyl-L-histidine. S-Adenosyl-L-methionine + Carnosine <=> S-Adenosyl-L-homocysteine + beta-Alanyl-N(pi)-methyl-L-histidine (R02144, EC 2.1.1.22). Catalysed by carnosine N-methyltransferase: CARNMT1 (111543356).

## Compounds on the reference map, across all species
L-Glutamate; 2-Oxoglutarate; L-Aspartate; 5-Phospho-alpha-D-ribose 1-diphosphate; L-Histidine; Carnosine; Histamine; N-Formimino-L-glutamate; Urocanate; L-Histidinol; N-Formyl-L-aspartate; N-Formyl-L-glutamate; L-Histidinol phosphate; N(pi)-Methyl-L-histidine; beta-Alanyl-N(pi)-methyl-L-histidine; 3-(Imidazol-4-yl)-2-oxopropyl phosphate; L-Histidinal; 1-(5-Phospho-D-ribosyl)-ATP; Phosphoribosyl-AMP; Imidazole-4-acetate; Imidazol-5-yl-pyruvate; N-Formimino-L-aspartate; 4-Imidazolone-5-propanoate; 1-(5-Phosphoribosyl)imidazole-4-acetate; D-erythro-1-(Imidazol-4-yl)glycerol 3-phosphate; 1-(5'-Phosphoribosyl)-5-amino-4-imidazolecarboxamide; 5-(5-Phospho-D-ribosylaminoformimino)-1-(5-phosphoribosyl)-imidazole-4-carboxamide; N-(5'-Phospho-D-1'-ribulosylformimino)-5-amino-1-(5''-phospho-D-ribosyl)-4-imidazolecarboxamide; N-Methylhistamine; Imidazole-4-acetaldehyde; (1-Ribosylimidazole)-4-acetate; 4-Imidazolone-5-acetate; 4-(beta-Acetylaminoethyl)imidazole; Hydantoin-5-propionate; Imidazole lactate; Ergothioneine; Thiourocanic acid; 4-Oxoglutaramate; Hercynine; Methylimidazole acetaldehyde; Methylimidazoleacetic acid; N-Carbamyl-L-glutamate; Isoglutamine; Formylisoglutamine; Dihydrourocanate; S-(Hercyn-2-yl)-L-cysteine S-oxide; gamma-L-Glutamyl-S-(hercyn-2-yl)-L-cysteine S-oxide

## Modules complete in this genome
  Histidine degradation, histidine => N-formiminoglutamate => glutamate (M00045)

## Related pathways
  Pentose phosphate pathway; Purine metabolism; Alanine, aspartate and glutamate metabolism
